4-aminobutanoate degradation I

Organism: Oryza nivara
Source: OnivaraCyc enzyme list, placed on PMN pathways by enzyme name (computationally predicted pathway/genome database)

Reactions in order:
1. 4-aminobutanoate + 2-oxoglutarate => succinate semialdehyde + L-glutamate (EC 2.6.1.19; GABATRANSAM-RXN)
   enzyme: 4-aminobutyrate aminotransferase, encoded by ONIVA04G24280, ONIVA09G04520, ONIVA08G06070
2. succinate semialdehyde + H2O + NAD+ => succinate + NADH + 2 H+ (EC 1.2.1.24; SUCCINATE-SEMIALDEHYDE-DEHYDROGENASE-RXN)
   enzyme: succinate semialdehyde dehydrogenase (NAD+), encoded by ONIVA02G05940

Genes (4): ONIVA04G24280, ONIVA09G04520, ONIVA08G06070, ONIVA02G05940

Identifier: PWY-6535
Synonyms: γ-amino-butyrate shunt; GABA degradation; 4-aminobutyrate degradation I; 4-aminobutanoic acid degradation I
Pathway class: 4-Aminobutanoate Degradation
Part of: GABA shunt II
Linked pathways: 4-aminobutanoate -> putrescine degradation I -> putrescine degradation II; succinate -> TCA cycle I (prokaryotic)
Evidence in the reference record: experimental

Summary (from the reference record of this pathway):
General Background 4-aminobutanoate (GABA) is the major inhibitory neurotransmitter in the mammalian brain. Recent findings suggest that GABA has a role as a signal molecule in plants as well [PMID 15003233]. In animals and plants GABA is produced by the cytosolic enzyme glutamate decarboxylase. The most common path for GABA degradation involves transamination to succinate semialdehyde, followed by oxidation to succinate. Diiferent variants of both enzymes are known. The amino-group acceptor for the transamination can be either 2-oxoglutarate (e.g. in mammalian brain [PMID 13044808]) or pyruvate (e.g. in the plant Arabidopsis thaliana ler ). Different variants of the second enzyme, succinate semialdehyde dehydrogenase, were shown to possess different cofactor requirement, for either NAD+, NADP+, or NAD(P)+. The action of glutamate decarboxylase, γ-aminobutyrate aminotransferase and succinate semialdehyde dehydrogenase, combined, defines a short pathway known as the "GABA shunt", since it can channel glutamate into the TCA cycle I (prokaryotic), bypassing two steps of that cycle. While there is no evidence for a special role for GABA in bacteria, the capabillity to degrade it exists in many strains. GABA is present in the environment as a product of plant and animal tissue decay, and many bacteria can synthesize GABA as an intermediate in the degradation of putrescine (see putrescine degradation). The first indication for a bacterial pathway for GABA degradation was found in Pseudomonas fluorescens [PMID 13654294, 13654295]. While some organisms, like Pseudomonas fluorescens, can grow on GABA as the sole carbon and nitrogen source, others, such as Bacillus subtilis, can grow on it only as a nitrogen source [PMID 8951816, 12123465]. About This Pathway This variant of the pathway includes a 2-oxoglutarate-dependent 4-aminobutyrate transaminase and an NAD+-dependent dehydrogenase. This combination of enzymes has been documented in bacteria and animals and in some plants. The transaminase found in animals and bacteria utilizes 2-oxoglutarate (e.g. in mammalian brain [PMID 13044808]). While this form of enzyme appears to be a minor form in plants, studies of ripening tomatoes have shown that in this plant 2-oxoglutarate-dependent activity is significantly higher (4200 times) than pyruvate-dependent activity [PMID 18713763]. Regarding the hydrogenase, NAD-specific variant have been studied from many bacteria, fungi, plants and animals [PMID 6995433, 18713763, 3190233].
